One subsystem of AGORA2 Staphylococcus haemolyticus R1P1, a genome-scale metabolic model of Staphylococcus haemolyticus R1P1, version 2.01: 23 reactions and 15 genes.

1. Carbamoyl-Phosphate Synthase (Glutamine-Hydrolysing), EC 6.3.5.5
   2 ATP + L-glutamine + H2O + Bicarbonate => 2 ADP + Carbamoyl phosphate + L-glutamate + 2 H+ + phosphate  (cytosol)
   Genes: 1134914.3.408_1.peg or 1134914.3.409_4.peg

2. aspartate carbamoyltransferase, EC 2.1.3.2
   L-aspartate + Carbamoyl phosphate => N-Carbamoyl-L-aspartate + H+ + phosphate  (cytosol)
   Genes: 1134914.3.411_5.peg

3. Dihydroorotase, EC 3.5.2.3
   (S)-dihydroorotate + H2O <=> N-Carbamoyl-L-aspartate + H+  (cytosol)
   Genes: 1134914.3.410_6.peg

4. CTP Synthase (Glutamine), EC 6.3.4.2
   ATP + L-glutamine + H2O + UTP => ADP + CTP + L-glutamate + 2 H+ + phosphate  (cytosol)
   Genes: 1134914.3.1740_19.peg

5. dihydoorotic acid dehydrogenase (quinone8), EC 1.3.5.2
   (S)-dihydroorotate + Ubiquinone-8 => Orotate + Ubiquinol-8  (cytosol)
   Genes: 1134914.3.1768_12.peg

6. Orotidine-5-phosphate pyrophosphate phosphoribosyltransferase, EC 2.4.2.10
   Orotate + 5-Phospho-alpha-D-ribose 1-diphosphate => Orotidine 5-phosphate + Diphosphate  (cytosol)
   Genes: 1134914.3.406_13.peg

7. Orotidine-5-Phosphate Decarboxylase, EC 4.1.1.23
   H+ + Orotidine 5-phosphate => CO2 + UMP  (cytosol)
   Genes: 1134914.3.407_14.peg

8. dihydroorotic acid (menaquinone-8), EC 1.3.5.2
   (S)-dihydroorotate + Menaquinone 8 => Menaquinol 8 + Orotate  (cytosol)
   Genes: 1134914.3.1768_12.peg

9. Uridine Kinase (ATP:Uridine), EC 2.7.1.213, 2.7.1.48
   ATP + Uridine => ADP + H+ + UMP  (cytosol)
   Genes: O5S_RS0103960 or udk

10. cytidine kinase (dCTP:Cytidine), EC 2.7.1.48
   Cytidine + dCTP => CMP + dCDP + H+  (cytosol)
   Genes: O5S_RS0103960

11. cytidine kinase (dUTP:Cytidine), EC 2.7.1.48
   Cytidine + dUTP => CMP + dUDP + H+  (cytosol)
   Genes: O5S_RS0103960

12. cytidine kinase (dATP:Cytidine), EC 2.7.1.48
   Cytidine + dATP => CMP + dADP + H+  (cytosol)
   Genes: O5S_RS0103960

13. cytidine kinase (dGTP:Cytidine), EC 2.7.1.48
   Cytidine + dGTP => CMP + dGDP + H+  (cytosol)
   Genes: O5S_RS0103960

14. cytidine kinase (dTTP:Cytidine), EC 2.7.1.48
   Cytidine + dTTP => CMP + dTDP + H+  (cytosol)
   Genes: O5S_RS0103960

15. uridine kinase (GTP:Uridine), EC 2.7.1.48
   GTP + Uridine => GDP + H+ + UMP  (cytosol)
   Genes: O5S_RS0103960 or udk

16. uridine kinase (ITP:Uridine), EC 2.7.1.48
   ITP(3-) + Uridine => H+ + IDP(3-) + UMP  (cytosol)
   Genes: O5S_RS0103960 or udk

17. uridine kinase (UTP:Uridine), EC 2.7.1.48
   Uridine + UTP => H+ + UDP + UMP  (cytosol)
   Genes: O5S_RS0103960

18. uridine kinase (dCTP:Uridine), EC 2.7.1.48
   dCTP + Uridine => dCDP + H+ + UMP  (cytosol)
   Genes: O5S_RS0103960

19. uridine kinase (dUTP:Uridine), EC 2.7.1.48
   dUTP + Uridine => dUDP + H+ + UMP  (cytosol)
   Genes: O5S_RS0103960

20. uridine kinase (dATP:Uridine), EC 2.7.1.48
   dATP + Uridine => dADP + H+ + UMP  (cytosol)
   Genes: O5S_RS0103960

21. uridine kinase (dGTP:Uridine), EC 2.7.1.48
   dGTP + Uridine => dGDP + H+ + UMP  (cytosol)
   Genes: O5S_RS0103960

22. uridine kinase (dTTP:Uridine), EC 2.7.1.48
   dTTP + Uridine => dTDP + H+ + UMP  (cytosol)
   Genes: O5S_RS0103960

23. yUMP synthetase, EC 4.2.1.70
   alpha-D-Ribose 5-phosphate + uracil <=> H2O + Pseudouridine 5-phosphate  (cytosol)
   Genes: (O5S_RS0107680 and O5S_RS0101705) or (unknown gene and O5S_RS0111840 and O5S_RS0106840 and unknown gene and O5S_RS0102075 and unknown gene)

Genes: 1134914.3.411_5.peg, 1134914.3.408_1.peg, 1134914.3.409_4.peg, 1134914.3.1740_19.peg, 1134914.3.1768_12.peg, 1134914.3.410_6.peg, 1134914.3.407_14.peg, 1134914.3.406_13.peg, O5S_RS0103960, udk, O5S_RS0107680, O5S_RS0101705, O5S_RS0111840, O5S_RS0106840, O5S_RS0102075

Subsystem: Pyrimidine synthesis